Minicystis-rosea (paromita98/RECONSTRUCTION-OF-GENOME-SCALE-METABOLIC-MODEL): 3,4,6-trichlorocatechol degradation
Organism: Minicystis rosea
3 reactions and 7 genes.

1. 3-oxoadipate:NAD+ oxidoreductase (rxn02141_c0), EC 1.3.1.32
   H+ + NADH + Maleylacetate → NAD + 3-Oxoadipate  (cytosol)
   Genes: NZ_CP016211_1_13020387_13018873 or NZ_CP016211_1_14442494_14441388 or NZ_CP016211_1_15299171_15297720 or NZ_CP016211_1_15517313_15515907 or NZ_CP016211_1_2927564_2926212 or NZ_CP016211_1_3965254_3966495 or NZ_CP016211_1_6728941_6727532

2. 3-oxoadipate:NADP+ oxidoreductase (rxn02142_c0), EC 1.3.1.32
   H+ + NADPH + Maleylacetate → NADP + 3-Oxoadipate  (cytosol)
   Genes: NZ_CP016211_1_13020387_13018873 or NZ_CP016211_1_14442494_14441388 or NZ_CP016211_1_15299171_15297720 or NZ_CP016211_1_15517313_15515907 or NZ_CP016211_1_2927564_2926212 or NZ_CP016211_1_3965254_3966495 or NZ_CP016211_1_6728941_6727532

3. maleylacetate reductase (rxn16086_c0), EC 1.3.1.32
   H+ + NADH + 5-Methylmaleylacetate → NAD + 2-Methyl-3-oxoadipate  (cytosol)
   Genes: NZ_CP016211_1_13020387_13018873 or NZ_CP016211_1_14442494_14441388 or NZ_CP016211_1_15299171_15297720 or NZ_CP016211_1_15517313_15515907 or NZ_CP016211_1_2927564_2926212 or NZ_CP016211_1_3965254_3966495 or NZ_CP016211_1_6728941_6727532